C5-Branched dibasic acid metabolism - Sphingosinicella sp. BN140058
KEGG pathway sphs00660
Organism: Sphingosinicella sp. BN140058 (Prokaryotes > Bacteria > Alphaproteobacteria > Sphingosinicella)
The steps and any description are KEGG's general ones. This genome's genes are matched to them by orthology.
Only part of this genome's gene assignments is listed here.
Class: Metabolism > Carbohydrate metabolism

Isoleucine biosynthesis, pyruvate => 2-oxobutanoate (module M00535, partly present):
(1) Pyruvate => (R)-2-Methylmalate. Reaction R07399.
(2) (R)-2-Methylmalate <=> 2-Methylmaleate. (R)-2-Methylmalate <=> 2-Methylmaleate + H2O (R03896, EC 4.2.1.35). Catalysed by 3-isopropylmalate/(R)-2-methylmalate dehydratase large subunit: leuC (ETR14_10245); 3-isopropylmalate/(R)-2-methylmalate dehydratase small subunit: leuD (ETR14_10240).
(3) 2-Methylmaleate <=> D-erythro-3-Methylmalate. 2-Methylmaleate + H2O <=> D-erythro-3-Methylmalate (R03898, EC 4.2.1.35). Catalysed by 3-isopropylmalate/(R)-2-methylmalate dehydratase large subunit: leuC; 3-isopropylmalate/(R)-2-methylmalate dehydratase small subunit: leuD.
(4) D-erythro-3-Methylmalate <=> 2-Oxobutanoate. 2-Oxobutanoate + CO2 + NADH + H+ <=> D-erythro-3-Methylmalate + NAD+ (R00994, EC 1.1.1.85). Catalysed by 3-isopropylmalate dehydrogenase: leuB (ETR14_10250).

Further reactions:
Pyruvate => Parapyruvate. Parapyruvate <=> 2 Pyruvate (R00008, EC 4.1.3.17). Catalysed by 4-hydroxy-4-methyl-2-oxoglutarate aldolase: ligK (ETR14_07950).
Pyruvate => (S)-2-Acetolactate. (S)-2-Acetolactate + CO2 <=> 2 Pyruvate (R00226, EC 2.2.1.6). Catalysed by acetolactate synthase I/II/III large subunit: ilvB (ETR14_00030), ETR14_10265, ETR14_11465, ETR14_19660; acetolactate synthase I/III small subunit: ilvN (ETR14_00035); acetolactate synthase II small subunit: ETR14_10260.
Itaconate <=> Itaconyl-CoA. ATP + Itaconate + CoA <=> ADP + Orthophosphate + Itaconyl-CoA (R02404, EC 6.2.1.5). Catalysed by succinyl-CoA synthetase alpha subunit: sucD (ETR14_14970); succinyl-CoA synthetase beta subunit: ETR14_10875.
